# One carbon pool by folate - Natronobacterium lacisalsi
KEGG pathway hlc00670
Organism: Natronobacterium lacisalsi (Prokaryotes > Archaea > Methanobacteriota > Natronobacterium)
Projected from a reference pathway through KEGG orthologs, so not all of it need apply to this organism.
Class: Metabolism > Metabolism of cofactors and vitamins

[C1-unit interconversion, prokaryotes (module M00140, complete in this genome)]
Step 1: Tetrahydrofolate <=> 5,10-Methylenetetrahydrofolate. 5,10-Methylenetetrahydrofolate + Glycine + H2O <=> Tetrahydrofolate + L-Serine (R00945, EC 2.1.2.1). Catalysed by glycine hydroxymethyltransferase: CHINAEXTREME16220.
Step 2: 5,10-Methylenetetrahydrofolate <=> 5,10-Methenyltetrahydrofolate. 5,10-Methylenetetrahydrofolate + NADP+ <=> 5,10-Methenyltetrahydrofolate + NADPH (R01220, EC 1.5.1.5). Catalysed by methylenetetrahydrofolate dehydrogenase (NADP+) / methenyltetrahydrofolate cyclohydrolase: CHINAEXTREME16235.
Step 3: 5,10-Methenyltetrahydrofolate <=> 10-Formyltetrahydrofolate. 5,10-Methenyltetrahydrofolate + H2O <=> 10-Formyltetrahydrofolate + H+ (R01655, EC 3.5.4.9). Catalysed by methylenetetrahydrofolate dehydrogenase (NADP+) / methenyltetrahydrofolate cyclohydrolase: CHINAEXTREME16235.
Step 4: 10-Formyltetrahydrofolate <=> Tetrahydrofolate. Tetrahydrofolate + Formate + ATP <=> ADP + Orthophosphate + 10-Formyltetrahydrofolate (R00943, EC 6.3.4.3). Catalysed by formate--tetrahydrofolate ligase: CHINAEXTREME00525.

[Further reactions]
Tetrahydrofolate <=> 5,10-Methylenetetrahydrofolate. [Protein]-S8-aminomethyldihydrolipoyllysine + Tetrahydrofolate <=> Dihydrolipoylprotein + 5,10-Methylenetetrahydrofolate + Ammonia (R04125, EC 2.1.2.10). Catalysed by glycine cleavage system T protein (aminomethyltransferase): CHINAEXTREME10745, CHINAEXTREME07110.
Dihydrofolate <=> Tetrahydrofolate. Tetrahydrofolate + NAD+ <=> Dihydrofolate + NADH + H+ (R00936, EC 1.5.1.3). Catalysed by dihydrofolate reductase: CHINAEXTREME16305.
Dihydrofolate <=> Tetrahydrofolate. Tetrahydrofolate + NADP+ <=> Dihydrofolate + NADPH + H+ (R00939, EC 1.5.1.3). Catalysed by dihydrofolate reductase: CHINAEXTREME16305.
5,10-Methenyltetrahydrofolate => Folinic acid. Folinic acid <=> 5,10-Methenyltetrahydrofolate + H2O (R02300, EC 2.1.2.10). Catalysed by glycine cleavage system T protein (aminomethyltransferase): CHINAEXTREME10745, CHINAEXTREME07110.
Folinic acid => 5,10-Methenyltetrahydrofolate. ATP + Folinic acid + H+ <=> ADP + Orthophosphate + 5,10-Methenyltetrahydrofolate (R02301, EC 6.3.3.2). Catalysed by 5-formyltetrahydrofolate cyclo-ligase: CHINAEXTREME01045.
5,10-Methenyltetrahydrofolate => Tetrahydrofolate. 5'-Phosphoribosylglycinamide + 5,10-Methenyltetrahydrofolate + H2O <=> 5'-Phosphoribosyl-N-formylglycinamide + Tetrahydrofolate (R04326, EC 2.1.2.2). Catalysed by phosphoribosylglycinamide/phosphoribosylaminoimidazolecarboxamide formyltransferase: CHINAEXTREME01120.
10-Formyltetrahydrofolate => Tetrahydrofolate. 10-Formyltetrahydrofolate + H2O <=> Formate + Tetrahydrofolate (R00944, EC 3.5.1.10). Catalysed by formyltetrahydrofolate deformylase: CHINAEXTREME01620.
10-Formyltetrahydrofolate => Tetrahydrofolate. L-Methionyl-tRNA + 10-Formyltetrahydrofolate <=> Tetrahydrofolate + N-Formylmethionyl-tRNA (R03940, EC 2.1.2.9). Catalysed by methionyl-tRNA formyltransferase: CHINAEXTREME07150.
10-Formyltetrahydrofolate <=> Tetrahydrofolate. 10-Formyltetrahydrofolate + 5'-Phosphoribosylglycinamide <=> Tetrahydrofolate + 5'-Phosphoribosyl-N-formylglycinamide (R04325, EC 2.1.2.2). Catalysed by phosphoribosylglycinamide/phosphoribosylaminoimidazolecarboxamide formyltransferase: CHINAEXTREME01120.
10-Formyltetrahydrofolate <=> Tetrahydrofolate. 10-Formyltetrahydrofolate + 1-(5'-Phosphoribosyl)-5-amino-4-imidazolecarboxamide <=> Tetrahydrofolate + 1-(5'-Phosphoribosyl)-5-formamido-4-imidazolecarboxamide (R04560, EC 2.1.2.3). Catalysed by phosphoribosylglycinamide/phosphoribosylaminoimidazolecarboxamide formyltransferase: CHINAEXTREME01120.
Folate => Tetrahydrofolate. Tetrahydrofolate + 2 NAD+ <=> Folate + 2 NADH + 2 H+ (R00937, EC 1.5.1.3). Catalysed by dihydrofolate reductase: CHINAEXTREME16305.
Folate => Tetrahydrofolate. Tetrahydrofolate + 2 NADP+ <=> Folate + 2 NADPH + 2 H+ (R00940, EC 1.5.1.3). Catalysed by dihydrofolate reductase: CHINAEXTREME16305.
Folate <=> Dihydrofolate. Dihydrofolate + NAD+ <=> Folate + NADH + H+ (R02235, EC 1.5.1.3). Catalysed by dihydrofolate reductase: CHINAEXTREME16305.
Folate <=> Dihydrofolate. Dihydrofolate + NADP+ <=> Folate + NADPH + H+ (R02236, EC 1.5.1.3). Catalysed by dihydrofolate reductase: CHINAEXTREME16305.

[Modules complete in this genome]
C1-unit interconversion, prokaryotes (M00140)
Glycine cleavage system (M00621)
